Pathway: Tryptophan metabolism - Ipomoea nil (Japanese morning glory)
KEGG pathway ini00380
Organism: Ipomoea nil (Japanese morning glory) (Eukaryotes > Plants > Eudicots > Morning-glory family)
Genes are placed on KEGG's reference pathway by orthology. The organism may not use every step.
Class: Metabolism > Amino acid metabolism

[Melatonin biosynthesis, plants, tryptophan => serotonin => melatonin (module M00936, complete in this genome)]
1. L-Tryptophan => Tryptamine. L-Tryptophan <=> Tryptamine + CO2 (R00685, EC 4.1.1.105, 4.1.1.28). Catalysed by aromatic-L-amino-acid/L-tryptophan decarboxylase: 109187863, 109173461.
2. Tryptamine => Serotonin. Tryptamine + [Reduced NADPH---hemoprotein reductase] + Oxygen <=> Serotonin + [Oxidized NADPH---hemoprotein reductase] + H2O (R12659, EC 1.14.14.186). Catalysed by tryptamine 5-hydroxylase: 109172019.
3. Serotonin => N-Acetylserotonin. Acetyl-CoA + Serotonin <=> CoA + N-Acetylserotonin (R02911, EC 2.3.1.87). Catalysed by aralkylamine N-acetyltransferase: 109146806, 109182093.
4. N-Acetylserotonin => Melatonin. S-Adenosyl-L-methionine + N-Acetylserotonin <=> S-Adenosyl-L-homocysteine + Melatonin (R03130, EC 2.1.1.4). Catalysed by caffeic acid 3-O-methyltransferase / acetylserotonin O-methyltransferase / flavone 3'-O-methyltransferase: 109194027, 109165820, 109165828, 109150685, 109169365, 109169372, 109169378, 109169387; acetylserotonin O-methyltransferase, plant: 109178437, 109161320, 109160174, 109165772, 109164136, 109164809.

[Further reactions]
5-Hydroxy-L-tryptophan => Serotonin. 5-Hydroxy-L-tryptophan <=> Serotonin + CO2 (R02701, EC 4.1.1.28). Catalysed by aromatic-L-amino-acid/L-tryptophan decarboxylase: 109187863, 109173461.
3-Hydroxyanthranilate => Cinnavalininate. 2 3-Hydroxyanthranilate + 4 Oxygen <=> Cinnavalininate + 2 Superoxide + 2 Hydrogen peroxide + 2 H+ (R02670, EC 1.11.1.6). Catalysed by catalase: 109177589, 109169285, 109184514, 109182158.
Indole-3-acetate => 2-Oxoindole-3-acetate. Indole-3-acetate + 2-Oxoglutarate + Oxygen <=> 2-Oxoindole-3-acetate + Succinate + CO2 (R12501, EC 1.14.11.-). Catalysed by 2-oxoglutarate-dependent dioxygenase: 109177900.
Indole-3-acetaldehyde => Indole-3-acetate. Indole-3-acetaldehyde + NAD+ + H2O <=> Indole-3-acetate + NADH + H+ (R02678, EC 1.2.1.3). Catalysed by aldehyde dehydrogenase (NAD+): 109171964, 109154542, 109190761, 109191192, 109177947; aldehyde dehydrogenase family 7 member A1: 109187725, 109176332, PnG13-12 (109192542).
Indolepyruvate => Indole-3-acetate. Indolepyruvate + NADPH + H+ + Oxygen <=> Indole-3-acetate + NADP+ + H2O + CO2 (R10181, EC 1.14.13.168). Catalysed by indole-3-pyruvate monooxygenase: 109173595, 109171002, 109172468, 109161643, 109178684, 109161727, 109186297, 109182563, 109182564, 109190905.
Indolepyruvate => L-Tryptophan. L-Methionine + Indolepyruvate <=> 4-Methylthio-2-oxobutanoic acid + L-Tryptophan (R12055, EC 2.6.1.-). Catalysed by aromatic aminotransferase: 109189182.
(Indol-3-yl)acetamide => Indole-3-acetate. (Indol-3-yl)acetamide + H2O <=> Indole-3-acetate + Ammonia (R03096, EC 3.5.1.4). Catalysed by amidase: 109182081, 109164953, 109161301, 109193393.
Indolylmethylthiohydroximate => Indolylmethyl-desulfoglucosinolate. Indolylmethylthiohydroximate + UDP-glucose <=> Indolylmethyl-desulfoglucosinolate + UDP (R08164, EC 2.4.1.195). Catalysed by N-hydroxythioamide S-beta-glucosyltransferase: 109154647, 109154662.
L-Tryptophan => Indolepyruvate. L-Tryptophan + Pyruvate <=> Indolepyruvate + L-Alanine (R10180, EC 2.6.1.99). Catalysed by L-tryptophan---pyruvate aminotransferase: 109160163, 109190275, 109190293, 109177167.
2-Oxoadipate => Glutaryl-CoA. 2-Oxoadipate + CoA + NAD+ <=> Glutaryl-CoA + CO2 + NADH + H+ (R01933, EC 1.2.1.-). Catalysed by dihydrolipoyl dehydrogenase: 109182311, 109155430, 109175588, 109158038; 2-oxoglutarate dehydrogenase E2 component (dihydrolipoamide succinyltransferase): 109188411, 109190760.
Crotonoyl-CoA => (S)-3-Hydroxybutanoyl-CoA. (S)-3-Hydroxybutanoyl-CoA <=> Crotonoyl-CoA + H2O (R03026, EC 4.2.1.17). Catalysed by enoyl-CoA hydratase: 109169697.
Acetoacetyl-CoA => Acetyl-CoA. 2 Acetyl-CoA <=> CoA + Acetoacetyl-CoA (R00238, EC 2.3.1.9). Catalysed by acetyl-CoA C-acetyltransferase: 109158912, 109162810, 109188038.
5-Hydroxykynurenine => 5-Hydroxykynurenamine. 5-Hydroxykynurenamine + CO2 <=> 5-Hydroxykynurenine (R04909, EC 4.1.1.28). Catalysed by aromatic-L-amino-acid/L-tryptophan decarboxylase: 109187863, 109173461.
5-Hydroxyindoleacetaldehyde => 5-Hydroxyindoleacetate. 5-Hydroxyindoleacetaldehyde + NAD+ + H2O <=> 5-Hydroxyindoleacetate + H+ + NADH (R04903, EC 1.2.1.3). Catalysed by aldehyde dehydrogenase (NAD+): 109171964, 109154542, 109190761, 109191192, 109177947; aldehyde dehydrogenase family 7 member A1: 109187725, 109176332, PnG13-12.

[Modules complete in this genome]
Melatonin biosynthesis, plants, tryptophan => serotonin => melatonin (M00936)
